One subsystem of EMBL GEMs Tardiphaga robiniae Vaf 07, a genome-scale metabolic model of Tardiphaga robiniae Vaf 07: 3 reactions and 6 genes.
The model file names no subsystems; reactions are grouped by the subsystem or pathway that their identifiers have in BiGG, VMH, KEGG or MetaCyc, so a group may be only a fragment of its pathway.

1. Glycolate oxidase, EC 1.1.3.15
   Glycolate + O2 -> Glyoxylate + Hydrogen peroxide  (cytosol)
   Genes: WP_068738335.1 or (WP_068733583.1 and WP_068733585.1 and WP_068733587.1)

2. Glyoxylate oxidase
   Glyoxylate + H2O + NAD+ -> 2 H+ + NADH + Oxalate  (cytosol)
   Genes: WP_086937143.1

3. Serine-glyoxilate aminotransferase, EC 2.6.1.45
   Glyoxylate + L-Serine <-> Glycine + Hydroxypyruvate  (cytosol)
   Genes: WP_068737671.1

Subsystem: Glyoxylate and dicarboxylate metabolism